Organism: Calamus simplicifolius
Source: MapMan bin assignment (PLAZA 5.0)

Genes assigned to this bin (1):
- CALSI_Maker00016411

MapMan bin: Protein modification > lipidation > glycophosphatidylinositol (GPI) anchor addition > GPI pre-assembly > mannosyltransferase-I complex > alpha-1,4-mannosyltransferase component PIG-M
Identifier: 18.3.4.1.3.1
Parent bin: Protein modification > lipidation > glycophosphatidylinositol (GPI) anchor addition > GPI pre-assembly > mannosyltransferase-I complex
